GMP biosynthesis in Mycobacterium numidiamassiliense

Class: Purine metabolism. Proteins placed by automatic annotation (unreviewed entries).

Other members. Genes: MNAB215_675 (A0A2U3P423)
